Triacylglycerol biosynthesis in Arenimonas oryziterrae DSM 21050 = YC6267

Class: Glycerolipid metabolism. Proteins placed by automatic annotation (unreviewed entries).

Member: diacylglycerol O-acyltransferase (EC 2.3.1.20). Genes: N789_09340 (A0A091ATH2), N789_03695 (A0A091B989)
  an acyl-CoA + a 1,2-diacyl-sn-glycerol = a triacyl-sn-glycerol + CoA [RHEA:10868]
